Organism: Rhizobium grahamii CCGE 502. Proteins placed by automatic annotation (unreviewed entries).

Member: UDP-N-acetylglucosamine diphosphorylase (EC 2.7.7.23); glucosamine-1-phosphate N-acetyltransferase (EC 2.3.1.157). Genes: glmU (RGCCGE502_09685, S3IIM1)
  N-acetyl-alpha-D-glucosamine 1-phosphate + UTP + H(+) = UDP-N-acetyl-alpha-D-glucosamine + diphosphate [RHEA:13509]
  alpha-D-glucosamine 1-phosphate + acetyl-CoA = N-acetyl-alpha-D-glucosamine 1-phosphate + CoA + H(+) [RHEA:13725]
Member: UDP-3-O-(3-hydroxymyristoyl)glucosamine N-acyltransferase (EC 2.3.1.191). Genes: lpxD (RGCCGE502_08940, S3HZX3)
  a UDP-3-O-[(3R)-3-hydroxyacyl]-alpha-D-glucosamine + a (3R)-hydroxyacyl-[ACP] = a UDP-2-N,3-O-bis[(3R)-3-hydroxyacyl]-alpha-D-glucosamine + holo-[ACP] + H(+) [RHEA:53836]

Pathway: LPS lipid A biosynthesis (bacterial outer membrane biogenesis) in Rhizobium grahamii CCGE 502.
